A KEGG organism pathway
Organism: Acinetobacter tibetensis (Prokaryotes > Bacteria > other Gammaproteobacteria > Acinetobacter)
Projected from a reference pathway through KEGG orthologs, so not all of it need apply to this organism.

[Reaction sequence 1]
1) L-Glutamate => N-Acetyl-L-glutamate. Acetyl-CoA + L-Glutamate <=> CoA + N-Acetyl-L-glutamate (R00259, EC 2.3.1.1). Catalysed by glutamate N-acetyltransferase / amino-acid N-acetyltransferase: argJ (M5E07_13390); amino-acid N-acetyltransferase: argA (M5E07_15970).
2) N-Acetyl-L-glutamate => N-Acetyl-L-glutamate 5-phosphate. ATP + N-Acetyl-L-glutamate <=> ADP + N-Acetyl-L-glutamate 5-phosphate (R02649, EC 2.7.2.8). Catalysed by acetylglutamate kinase: argB (M5E07_03405).
3) N-Acetyl-L-glutamate 5-phosphate => N-Acetyl-L-glutamate 5-semialdehyde. N-Acetyl-L-glutamate 5-semialdehyde + Orthophosphate + NADP+ <=> N-Acetyl-L-glutamate 5-phosphate + NADPH + H+ (R03443, EC 1.2.1.38). Catalysed by N-acetyl-gamma-glutamyl-phosphate reductase: argC (M5E07_08695).
4) N-Acetyl-L-glutamate 5-semialdehyde => N-Acetylornithine. N-Acetylornithine + 2-Oxoglutarate <=> N-Acetyl-L-glutamate 5-semialdehyde + L-Glutamate (R02283, EC 2.6.1.11). Catalysed by acetylornithine/N-succinyldiaminopimelate aminotransferase: M5E07_05555.
5) N-Acetylornithine <=> L-Ornithine. N-Acetylornithine + L-Glutamate <=> L-Ornithine + N-Acetyl-L-glutamate (R02282, EC 2.3.1.35). Catalysed by glutamate N-acetyltransferase / amino-acid N-acetyltransferase: argJ.

[Reaction sequence 2]
1) Carbamoyl phosphate + L-Ornithine => L-Citrulline. Carbamoyl phosphate + L-Ornithine <=> Orthophosphate + L-Citrulline (R01398, EC 2.1.3.3). Catalysed by ornithine carbamoyltransferase: argF (M5E07_08665).
2) L-Citrulline + L-Aspartate => N-(L-Arginino)succinate. ATP + L-Citrulline + L-Aspartate <=> AMP + Diphosphate + N-(L-Arginino)succinate (R01954, EC 6.3.4.5). Catalysed by argininosuccinate synthase: argG (M5E07_04540).
3) N-(L-Arginino)succinate => L-Arginine + Fumarate. N-(L-Arginino)succinate <=> Fumarate + L-Arginine (R01086, EC 4.3.2.1). Catalysed by argininosuccinate lyase: argH (M5E07_14975).

[Reaction sequence 3 (genes listed for only part of it)]
1) Ammonia => L-Glutamine. ATP + L-Glutamate + Ammonia <=> ADP + Orthophosphate + L-Glutamine (R00253, EC 6.3.1.2). Catalysed by glutamine synthetase: glnA (M5E07_11445).
2) L-Glutamine => Carbamoyl phosphate. 2 ATP + L-Glutamine + HCO3- + H2O <=> 2 ADP + Orthophosphate + L-Glutamate + Carbamoyl phosphate (R00575, EC 6.3.5.5). Catalysed by carbamoyl-phosphate synthase large subunit: carB (M5E07_04070); carbamoyl-phosphate synthase small subunit: carA (M5E07_04075).
3) Carbamoyl phosphate => L-Citrulline. Reaction R01398 (argF), as in step 1 of reaction sequence 2.
4) L-Citrulline => N-(L-Arginino)succinate. Reaction R01954 (argG), as in step 2 of reaction sequence 2.
5) N-(L-Arginino)succinate => L-Arginine. Reaction R01086 (argH), as in step 3 of reaction sequence 2.
6) L-Arginine => CO2 + Ammonia. Reaction R13308. No gene is listed for this step.

[Further reactions]
* L-Glutamate <=> Ammonia. L-Glutamate + NAD+ + H2O <=> 2-Oxoglutarate + Ammonia + NADH + H+ (R00243, EC 1.4.1.3). Catalysed by glutamate dehydrogenase (NAD(P)+): M5E07_15650.
* L-Glutamate <=> Ammonia. L-Glutamate + NADP+ + H2O <=> 2-Oxoglutarate + Ammonia + NADPH + H+ (R00248, EC 1.4.1.3, 1.4.1.4). Catalysed by glutamate dehydrogenase (NAD(P)+): M5E07_15650; glutamate dehydrogenase (NADP+): gdhA (M5E07_11625).
* L-Glutamine => Ammonia. L-Glutamine + H2O <=> L-Glutamate + Ammonia (R00256, EC 3.5.1.38, 6.3.5.5). Catalysed by carbamoyl-phosphate synthase large subunit: carB; carbamoyl-phosphate synthase small subunit: carA; glutamin-(asparagin-)ase: M5E07_08305.
* 2-Oxoglutarate => L-Glutamate. L-Alanine + 2-Oxoglutarate <=> Pyruvate + L-Glutamate (R00258, EC 2.6.1.2). Catalysed by alanine-synthesizing transaminase: M5E07_10490.
* 2-Oxoglutarate => L-Glutamate. L-Aspartate + 2-Oxoglutarate <=> Oxaloacetate + L-Glutamate (R00355, EC 2.6.1.1). Catalysed by aspartate aminotransferase: M5E07_05345.

[Compounds on the reference map, across all species]
CO2; Ammonia; L-Glutamate; 2-Oxoglutarate; L-Aspartate; L-Arginine; L-Glutamine; L-Ornithine; Urea; Fumarate; Carbamoyl phosphate; HCO3-; L-Citrulline; N-Acetylornithine; N-Acetyl-L-glutamate; Urea-1-carboxylate; N-Acetyl-L-glutamate 5-semialdehyde; N-(L-Arginino)succinate; N-Acetyl-L-glutamate 5-phosphate; N-Acetyl-L-citrulline; LysW-L-glutamate; LysW-L-glutamyl 5-phosphate; LysW-L-glutamate 5-semialdehyde; LysW-L-ornithine

This pathway is Arginine biosynthesis - Acinetobacter tibetensis.
KEGG pathway atz00220
Class: Metabolism > Amino acid metabolism

[Modules complete in this genome]
* Ornithine biosynthesis, glutamate => ornithine (M00028)
* Arginine biosynthesis, ornithine => arginine (M00844)

[Related pathways]
* Citrate cycle (TCA cycle); Pyrimidine metabolism; Alanine, aspartate and glutamate metabolism; Arginine and proline metabolism; D-Amino acid metabolism; Nitrogen metabolism
